Organism: Paludibaculum fermentans P105, genome GCF_015277775.1 (Acidobacteriota); 7 of 9 orthologous groups of one pathway present.

- SecA, Preprotein translocase subunit SecA (COG0653): IRI77_RS01010 (WP_267239387.1, 683 aa), IRI77_RS03530 (WP_194450704.1, 965 aa)
- SecE, Preprotein translocase subunit SecE (COG0690): IRI77_RS11015 (WP_194452120.1, 86 aa)
- SecG, Protein translocase subunit SecG (COG1314): IRI77_RS23900 (WP_194447517.1, 146 aa)
- SecY, Preprotein translocase subunit SecY (COG0201): IRI77_RS26295 (WP_194447968.1, 467 aa)
- Srp, Signal recognition particle GTPase Srp/Ffh (COG0541): IRI77_RS21105 (WP_228486241.1, 456 aa)
- FtsY, Signal recognition particle GTPase FtsY (COG0552): IRI77_RS07205 (WP_194451393.1, 305 aa)
- YidC, Membrane protein insertase Oxa1/YidC/SpoIIIJ (COG0706): IRI77_RS25775 (WP_194447869.1, 583 aa)
Not found in this genome: SecB (COG1952), Oxa1 (COG1422)

Pathway or system: Sec pathway.
